A KEGG organism pathway
Organism: Sphingomonas sp. KC8 (Prokaryotes > Bacteria > Alphaproteobacteria > Sphingomonas)
Derived from the reference map by orthology, which does not show that the pathway is active here.

## Reaction sequence 1 (genes listed for only part of it)
1. Phenylacetic acid => Phenylacetyl-CoA. ATP + Phenylacetic acid + CoA <=> AMP + Diphosphate + Phenylacetyl-CoA (R02539, EC 6.2.1.30). Catalysed by phenylacetate-CoA ligase: KC8_10335.
2. Phenylacetyl-CoA => 2-(1,2-Epoxy-1,2-dihydrophenyl)acetyl-CoA. Phenylacetyl-CoA + Oxygen + NADPH + H+ <=> 2-(1,2-Epoxy-1,2-dihydrophenyl)acetyl-CoA + H2O + NADP+ (R09838, EC 1.14.13.149). Catalysed by ring-1,2-phenylacetyl-CoA epoxidase subunit PaaA: KC8_10350; ring-1,2-phenylacetyl-CoA epoxidase subunit PaaB: KC8_10355; ring-1,2-phenylacetyl-CoA epoxidase subunit PaaC: KC8_10360; ring-1,2-phenylacetyl-CoA epoxidase subunit PaaD: KC8_10365; ring-1,2-phenylacetyl-CoA epoxidase subunit PaaE: KC8_10370.
3. 2-(1,2-Epoxy-1,2-dihydrophenyl)acetyl-CoA <=> 2-Oxepin-2(3H)-ylideneacetyl-CoA (R09837, EC 5.3.3.18). Catalysed by 2-(1,2-epoxy-1,2-dihydrophenyl)acetyl-CoA isomerase: KC8_01135, KC8_10345, KC8_14105.
4. 2-Oxepin-2(3H)-ylideneacetyl-CoA => 3-Oxo-5,6-dehydrosuberyl-CoA semialdehyde. 2-Oxepin-2(3H)-ylideneacetyl-CoA + H2O <=> 3-Oxo-5,6-dehydrosuberyl-CoA semialdehyde (R09836, EC 3.3.2.12). Catalysed by oxepin-CoA hydrolase / 3-oxo-5,6-dehydrosuberyl-CoA semialdehyde dehydrogenase: KC8_10340.
5. 3-Oxo-5,6-dehydrosuberyl-CoA semialdehyde => 3-Oxo-5,6-dehydrosuberyl-CoA. 3-Oxo-5,6-dehydrosuberyl-CoA semialdehyde + NADP+ + H2O <=> 3-Oxo-5,6-dehydrosuberyl-CoA + NADPH + H+ (R09820, EC 1.2.1.91). Catalysed by oxepin-CoA hydrolase / 3-oxo-5,6-dehydrosuberyl-CoA semialdehyde dehydrogenase: KC8_10340.
6. 3-Oxo-5,6-dehydrosuberyl-CoA => 5-Carboxy-2-pentenoyl-CoA. 3-Oxo-5,6-dehydrosuberyl-CoA + CoA <=> 5-Carboxy-2-pentenoyl-CoA + Acetyl-CoA (R09839, EC 2.3.1.223). Catalysed by 2-(1,2-epoxy-1,2-dihydrophenyl)acetyl-CoA isomerase: KC8_01135, KC8_10345, KC8_14105.
7. 5-Carboxy-2-pentenoyl-CoA => (3S)-3-Hydroxyadipyl-CoA. 5-Carboxy-2-pentenoyl-CoA + H2O <=> (3S)-3-Hydroxyadipyl-CoA (R06942, EC 4.2.1.17). Catalysed by enoyl-CoA hydratase: KC8_11435.
8. (3S)-3-Hydroxyadipyl-CoA => 3-Oxoadipyl-CoA. (3S)-3-Hydroxyadipyl-CoA + NAD+ <=> 3-Oxoadipyl-CoA + NADH + H+ (R06941, EC 1.1.1.157). Catalysed by 3-hydroxybutyryl-CoA dehydrogenase: KC8_11625.
9. 3-Oxoadipyl-CoA => Succinyl-CoA. Reaction R00829. No gene is listed for this step.

## Further reactions
trans-Cinnamate => cis-3-(3-Carboxyethenyl)-3,5-cyclohexadiene-1,2-diol. trans-Cinnamate + Oxygen + NADH + H+ <=> cis-3-(3-Carboxyethenyl)-3,5-cyclohexadiene-1,2-diol + NAD+ (R06783, EC 1.14.12.19). Catalysed by 3-phenylpropionate/trans-cinnamate dioxygenase ferredoxin reductase component: KC8_02110.
4-Hydroxy-2-oxopentanoate => Acetaldehyde. Acetaldehyde + Pyruvate <=> 4-Hydroxy-2-oxopentanoate (R00750, EC 4.1.3.39). Catalysed by 4-hydroxy 2-oxovalerate aldolase: KC8_03550, KC8_19635.
Acetaldehyde <=> Acetyl-CoA. Acetaldehyde + CoA + NAD+ <=> Acetyl-CoA + NADH + H+ (R00228, EC 1.2.1.10). Catalysed by acetaldehyde dehydrogenase: KC8_03555, KC8_19640.
Phenylpropanoate => cis-3-(Carboxy-ethyl)-3,5-cyclo-hexadiene-1,2-diol. Phenylpropanoate + Oxygen + NADH + H+ <=> cis-3-(Carboxy-ethyl)-3,5-cyclo-hexadiene-1,2-diol + NAD+ (R06782, EC 1.14.12.19). Catalysed by 3-phenylpropionate/trans-cinnamate dioxygenase ferredoxin reductase component: KC8_02110.
Phenylpyruvate <=> L-Phenylalanine. L-Phenylalanine + 2-Oxoglutarate <=> Phenylpyruvate + L-Glutamate (R00694, EC 2.6.1.1, 2.6.1.9). Catalysed by aspartate aminotransferase: KC8_15160; histidinol-phosphate aminotransferase: KC8_14285.
D-Phenylalanine => Phenylpyruvate. D-Phenylalanine + H2O + Quinone <=> Phenylpyruvate + Ammonia + Hydroquinone (R01374, EC 1.4.5.1). Catalysed by D-amino-acid dehydrogenase: KC8_07060.
Phenylpyruvate => 2-Hydroxyphenylacetate. Phenylpyruvate + Oxygen <=> 2-Hydroxyphenylacetate + CO2 (R01372, EC 1.13.11.27). Catalysed by 4-hydroxyphenylpyruvate dioxygenase: KC8_03040.
2-Phenylacetamide => Phenylacetic acid. 2-Phenylacetamide + H2O <=> Phenylacetic acid + Ammonia (R02540, EC 3.5.1.4). Catalysed by amidase: KC8_09510.
L-Phenylalanine => L-Tyrosine. Tetrahydrobiopterin + L-Phenylalanine + Oxygen <=> Dihydrobiopterin + L-Tyrosine + H2O (R01795, EC 1.14.16.1). Catalysed by phenylalanine-4-hydroxylase: KC8_17825.

The pathway described above: Phenylalanine metabolism - Sphingomonas sp. KC8
KEGG pathway spkc00360
Class: Metabolism > Amino acid metabolism
